UDP-alpha-D-xylose biosynthesis in Cyclobacterium xiamenense

Class: Nucleotide-sugar biosynthesis. Proteins placed by automatic annotation (unreviewed entries).

Other members. Genes: SAMN05192553_10132 (A0A1H6T051)
